TCA cycle (plant)

Organism: Arachis duranensis
Source: Plant Reactome R-ADU-1119533; GO: tricarboxylic acid cycle (GO:0006099)

Inferred computationally, by protein orthology, from the curated rice pathway; names of forms and residue numbers follow that pathway's proteins.

Part of: Generation of precursor metabolites and energy

Steps in order, forming a cycle whose starting point here is arbitrary:

Reaction 1: oxaloacetate + acetyl-CoA + H2O => citrate + CoA-SH
Inputs: OA + Ac-CoA + H2O
Outputs: CIT + CoA-SH
Compartment: mitochondrial matrix
Catalyst: Aradu.P5HY6, obsolete citrate (Si)-synthase activity (EC 2.3.3.1)
Where:
  OA = oxaloacetate(2-)
  Ac-CoA = acetyl-CoA(4-)
  CIT = citrate(3-)
  CoA-SH = coenzyme A(4-)
Follows, from another pathway: pyruvate + CoA-SH + NAD+ => acetyl-CoA + CO2 + NADH + H+ (in Mitochondrial pyruvate metabolism)
Leads to: step 2

Reaction 2: citrate <=> isocitrate
Inputs: CIT
Outputs: ISCIT
Compartment: mitochondrial matrix
Catalyst: Homologues of aconitate hydratase 1 (LOC_OS08G09200.1), aconitate hydratase activity (EC 4.2.1.3)
Where:
  ISCIT = D-threo-isocitrate(3-)
  Homologues of aconitate hydratase 1 (LOC_OS08G09200.1) = any of Aradu.168ME, Aradu.AVD8P, Aradu.Z4QII
Leads to: step 3

Reaction 3: isocitrate + NAD+ => 2-oxoglutarate + CO2 + NADH + H+
Inputs: ISCIT + NAD+
Outputs: 2OG + CO2 + NADH + H+
Compartment: mitochondrial matrix
Catalyst: IDH (NAD) complex, isocitrate dehydrogenase (NAD+) activity (EC 1.1.1.41)
Where:
  2OG = 2-oxoglutarate(2-)
  IDH (NAD) complex = complex of Homologues of IDH (NAD) r2 (LOC_OS04G40310.1, Homologues of IDH (NAD) c (LOC_OS01G16900.1)
  Homologues of IDH (NAD) r2 (LOC_OS04G40310.1 = any of Aradu.9BY1S, Aradu.FP3UD, Aradu.SR3CA
  Homologues of IDH (NAD) c (LOC_OS01G16900.1) = any of Aradu.ZMY0L, Aradu.A8B4S
Leads to: step 4

Reaction 4: 2-oxoglutarate + coA-SH + NAD+ => succinyl-CoA + CO2 + NADH + H+
Inputs: 2OG + CoA-SH + NAD+
Outputs: SUCC-CoA + CO2 + NADH + H+
Compartment: mitochondrial matrix
Catalyst: OGDH complex, obsolete oxoglutarate dehydrogenase (NAD+) activity (EC 1.2.1.105)
Where:
  SUCC-CoA = succinyl-CoA(5-)
  OGDH complex = complex of Homologues of 2-oxoglutarate dehydrogenase E1 component putative 2, Homologues of 2-oxoglutarate dehydrogenase E2 component putative, LPDE3
  Homologues of 2-oxoglutarate dehydrogenase E1 component putative 2 = any of Aradu.C7350, Aradu.1JH0H, Aradu.RB3TY
  Homologues of 2-oxoglutarate dehydrogenase E2 component putative = any of Aradu.M0VKX, Aradu.M53H2, Aradu.S1SNW
  LPDE3 = any of LPDE3-1 (LOC_OS01G22520.1) (Aradu.LF723), LPDE3-2 (LOC_OS05G06750.1) (Aradu.LF723)
Leads to: step 5

Reaction 5: succinyl-CoA + ADP + orthophosphate => succinate + ATP + CoA-SH
Inputs: SUCC-CoA + ADP + Pi
Outputs: SUCCA + ATP + CoA-SH
Compartment: mitochondrial matrix
Catalyst: SCS dimer, succinate-CoA ligase (ADP-forming) activity (EC 6.2.1.5)
Where:
  SUCCA = succinate(2-)
  SCS dimer = complex of Aradu.J16T3, Aradu.YB8YP
Leads to: step 6

Reaction 6: succinate + ubiquinone => fumarate + ubiquinol
Inputs: SUCCA [mitochondrial matrix] + CoQ [mitochondrial inner membrane]
Outputs: FUMA [mitochondrial matrix] + QH2 [mitochondrial inner membrane]
Catalyst: SDH complex [mitochondrial inner membrane], succinate dehydrogenase (quinone) activity (EC 1.3.5.1)
Where:
  CoQ = coenzyme Q10
  FUMA = fumarate(2-)
  QH2 = ubiquinol
  SDH complex = complex of Aradu.W4ZB9, Homologues of SDH2-1 (LOC_OS08G02640.1), Ghost homologue of SDH3 subunits, Ghost homologue of SDH4 (LOC_Os01g70980)
  Homologues of SDH2-1 (LOC_OS08G02640.1) = any of Aradu.FMP57, Aradu.QCG9U
Leads to: step 7

Reaction 7: fumarate + H2O <=> malate
Inputs: FUMA + H2O
Outputs: MAL
Compartment: mitochondrial matrix
Catalyst: Aradu.TU79H, fumarate hydratase activity (EC 4.2.1.2)
Where:
  MAL = (S)-malate(2-)
Leads to: step 8, step 9

Reaction 8: malate + NAD+ <=> oxaloacetate + NADH + H+
Inputs: MAL + NAD+
Outputs: OA + NADH + H+
Compartment: mitochondrial matrix
Catalyst: Aradu.52T5J, L-malate dehydrogenase (NAD+) activity (EC 1.1.1.37)
Leads to: step 1

Reaction 9: MAL [mitochondrial matrix]->PYR [mitochondrial matrix]
Inputs: MAL + NAD+
Outputs: PYR + NADH + H+ + CO2
Compartment: mitochondrial matrix
Catalyst: Homologues of Malate dehydrogenase (decarboxylating) (LOC_Os10g35960), malate dehydrogenase (decarboxylating) (NAD+) activity (EC 1.1.1.39)
Where:
  PYR = pyruvate
  Homologues of Malate dehydrogenase (decarboxylating) (LOC_Os10g35960) = any of Aradu.1JK1L, Aradu.V71SK, Aradu.S89VI

Members (26): Aradu.168ME, Aradu.1JH0H, Aradu.1JK1L, Aradu.52T5J, Aradu.9BY1S, Aradu.A8B4S, Aradu.AVD8P, Aradu.C7350, Aradu.FMP57, Aradu.FP3UD, Aradu.J16T3, Aradu.LF723, Aradu.M0VKX, Aradu.M53H2, Aradu.P5HY6, Aradu.QCG9U, Aradu.RB3TY, Aradu.S1SNW, Aradu.S89VI, Aradu.SR3CA, Aradu.TU79H, Aradu.V71SK, Aradu.W4ZB9, Aradu.YB8YP, Aradu.Z4QII, Aradu.ZMY0L